salidroside biosynthesis

Organism: Beta vulgaris subsp. vulgaris
Source: SugarbeetCyc enzyme list, placed on PMN pathways by enzyme name (computationally predicted pathway/genome database)

Steps:
1. L-tyrosine + H+ => tyramine + CO2 (EC 4.1.1.28, 4.1.1.25; TYROSINE-DECARBOXYLASE-RXN)
   enzyme: tyrosine decarboxylase, encoded by BV7_166040_WFOE, BV8_198750_TKUM, BV8_198760_HGHY, BV9_225880_WSNE
2. tyramine + dioxygen + H2O => (4-hydroxyphenyl)acetaldehyde + ammonium + hydrogen peroxide (EC 1.4.3.4; RXN-5821)
   no enzyme is linked to this step in the database
3. H+ + (4-hydroxyphenyl)acetaldehyde + NADH => 4-tyrosol + NAD+ (EC 1.1.1.1; RXN3O-4113)
   no enzyme is linked to this step in the database
4. 4-tyrosol + UDP-α-D-glucose => salidroside + UDP + H+ (RXN-12370)
   no enzyme is linked to this step in the database

Genes (4): BV7_166040_WFOE, BV8_198750_TKUM, BV8_198760_HGHY, BV9_225880_WSNE

Identifier: PWY-6802
Pathway class: Secondary Metabolite Biosynthesis
Evidence in the reference record: computational

Summary (from the reference record of this pathway):
salidroside is an important pharmaceutical compound isolated from Rhodiola species. These species are mainly found in alpine regions of Asia and Scandinavia. salidroside is an adaptogen with medicinal properties such as anti-fatigue, anti-senescence and anti-radiation effects. Natural habitats are limiting for its continuous supply and the cultivation of this plant requires 4-5 years, therefore, alternate ways to produce salidroside have been explored using in vitro studies. salidroside is a phenylethanoid glycoside and is derived from phenylalanine or L-tyrosine. Over expression of PAL gene did not increase salidroside production as shown in this study [PMID 18426479]. salidroside production, using Rhodiola sachalinensis hairy roots induced by Agrobacterium rhizogenes gave promising yields. The optimal concentration of the precursors; tyrosol, phenylalanine and L-tyrosine along with elicitor concentration was established in this study [PMID 17329834]. salidroside is mainly found in the roots. The glycosylation of tyrosol is the final step of the biosynthesis of salidroside, the glycosyltransferases responsible for salidroside biosynthesis have been isolated [PMID 21497865] and [PMID 17333022]. The biosynthesis of tyrosol was worked out latter; its precursor was thought to be tyramine, which is synthesized from L-tyrosine. The isolation and over expression of a tyrosine decarboxylase resulted in the increase in tyrosol and salidroside production, indicating its role in the biosynthesis of salidroside [PMID 21538102]. Further, in this study [PMID 15227984] it has been shown that red light promotes salidroside production but decreases the plant biomass.
